Phosphatidylethanolamine biosynthesis in Pachyramphus minor

Class: Phospholipid metabolism. Proteins placed by automatic annotation (unreviewed entries).

Other members. Genes: Pisd (PACMIN_R09106, A0A7K5D1Z5), Pcyt2 (PACMIN_R12190, A0A7K5D7H7)
